Lipoprotein biosynthesis (signal peptide cleavage) in Mannheimia pernigra

Class: Protein modification. Proteins placed by automatic annotation (unreviewed entries).

Other members. Genes: lspA (HV559_02895, A0A7D5DYW9)
